# 26 > 10 > 1 > 4 > 1

Organism: Solanum tuberosum
Source: MapMan bin assignment (Mercator4 v7, UniTato)

Genes assigned to this bin (1):
- Soltu.DM.03G008730

Identifier: 26.10.1.4.1
Parent bin: 26 > 10 > 1 > 4
